Alginate biosynthesis in Modestobacter versicolor

Class: Glycan biosynthesis. Proteins placed by automatic annotation (unreviewed entries).

Other members. Genes: DMO24_19990 (A0A323VHE5)
